Lysine biosynthesis in unclassified Lachnospiraceae (metagenomic species pangenome msp_0365)
Subsystem of Gut microbiome atlas model msp_0365, a genome-scale metabolic model of unclassified Lachnospiraceae (metagenomic species pangenome msp_0365). It holds 14 reactions.
The model file names no subsystems; reactions are grouped by the subsystem or pathway that their identifiers have in BiGG, VMH, KEGG or MetaCyc, so a group may be only a fragment of its pathway.

reaction | equation | compartment | EC | gene rule | PMID
2-Hydroxybutane-1,2,4-tricarboxylate 2-oxoglutarate-lyase | H2O + Acetyl-CoA + 2-Oxoglutarate -> CoA + H+ + Homocitrate | cytosol | 2.3.3.14, 4.1.3.21 | - | -
N6-Acetyl-LL-2,6-diaminoheptanedioate amidohydrolase | H2O + N-acetyl-LL-2,6-diaminopimelate -> Acetate + LL-2,6-Diaminopimelate | cytosol | 3.5.1.47 | - | -
LL-2,6-Diaminoheptanedioate 2-epimerase | LL-2,6-Diaminopimelate <-> meso-2,6-Diaminopimelate | cytosol | 5.1.1.7 | - | -
meso-2,6-Diaminoheptanedioate carboxy-lyase | H+ + meso-2,6-Diaminopimelate -> CO2 + L-Lysine | cytosol | 4.1.1.20 | - | -
N6-(L-1,3-Dicarboxypropyl)-L-lysine:NAD+ oxidoreductase | NADH + 2-Oxoglutarate + L-Lysine + H+ -> H2O + NAD + Saccharopine | cytosol | 1.5.1.7 | - | -
meso-2,6-diaminoheptanedioate:NADP+ oxidoreductase (deaminating) | H2O + NADP + meso-2,6-Diaminopimelate <-> NADPH + NH3 + H+ + L-2-Amino-6-oxopimelate | cytosol | 1.4.1.16 | - | -
UDP-N-acetylmuramoyl-L-alanyl-D-glutamate:meso-2,6- | ATP + meso-2,6-Diaminopimelate + UDP-N-acetylmuramoyl-L-alanyl-D-glutamate -> ADP + Phosphate + H+ + UDP-N-acetylmuramoyl-L-alanyl-D-gamma-glutamyl-meso-2-6-diaminopimelate | cytosol | 6.3.2.13 | - | -
UDP-N-acetylmuramoyl-L-alanyl-D-glutamyl-meso-2,6- | ATP + Ala-Ala + UDP-N-acetylmuramoyl-L-alanyl-D-gamma-glutamyl-meso-2-6-diaminopimelate -> ADP + Phosphate + H+ + UDP-N-acetylmuramoyl-L-alanyl-D-glutamyl-6-carboxy-L-lysyl-D-alanyl- D-alanine | cytosol | 6.3.2.10, 6.3.2.15 | - | -
LL-2,6-diaminoheptanedioate:2-oxoglutarate aminotransferase | 2-Oxoglutarate + LL-2,6-Diaminopimelate -> H2O + L-Glutamate + H+ + tetrahydrodipicolinate | cytosol | 2.6.1.83 | - | -
Acetyl-L,L-diaminopimelate aminotransferase | 2-Oxoglutarate + N-acetyl-LL-2,6-diaminopimelate <-> L-Glutamate + L-2-Acetamido-6-oxopimelate | cytosol | 2.6.1.- | - | -
N-Succinyl-L-2,6-diaminoheptanedioate:2-ocoglytarate | 2-Oxoglutarate + N-Succinyl-L-2,6-diaminopimelate <-> L-Glutamate + N-Succinyl-L-2-amino-6-oxopimelate | cytosol | 2.6.1.17 | - | -
Acetyl-CoA:L-2,3,4,5-tetrahydrodipicolinate N2-acetyltransferase | H2O + Acetyl-CoA + tetrahydrodipicolinate <-> CoA + L-2-Acetamido-6-oxopimelate | cytosol | 2.3.1.89 | - | -
2,3,4,5-Tetrahydrodipicolinate:NAD+ oxidoreductase | NAD + tetrahydrodipicolinate <-> NADH + H+ + Dihydrodipicolinate | cytosol | 1.3.1.26 | - | -
2,3,4,5-Tetrahydrodipicolinate:NADP+ oxidoreductase | NADP + tetrahydrodipicolinate <-> NADPH + H+ + Dihydrodipicolinate | cytosol | 1.3.1.26 | - | -